Pathway: Arginine biosynthesis - Geobacillus lituanicus
KEGG pathway gli00220
Organism: Geobacillus lituanicus (Prokaryotes > Bacteria > Bacilli > Geobacillus)
The steps and any description are KEGG's general ones. This genome's genes are matched to them by orthology.
Class: Metabolism > Amino acid metabolism

## Ornithine biosynthesis, glutamate => ornithine (module M00028, complete in this genome)
Step 1: L-Glutamate => N-Acetyl-L-glutamate. Acetyl-CoA + L-Glutamate <=> CoA + N-Acetyl-L-glutamate (R00259, EC 2.3.1.1). Catalysed by amino-acid N-acetyltransferase: GLN3_09090, GLN3_09180; glutamate N-acetyltransferase / amino-acid N-acetyltransferase: GLN3_14200.
Step 2: N-Acetyl-L-glutamate => N-Acetyl-L-glutamate 5-phosphate. ATP + N-Acetyl-L-glutamate <=> ADP + N-Acetyl-L-glutamate 5-phosphate (R02649, EC 2.7.2.8). Catalysed by acetylglutamate kinase: GLN3_14205.
Step 3: N-Acetyl-L-glutamate 5-phosphate => N-Acetyl-L-glutamate 5-semialdehyde. N-Acetyl-L-glutamate 5-semialdehyde + Orthophosphate + NADP+ <=> N-Acetyl-L-glutamate 5-phosphate + NADPH + H+ (R03443, EC 1.2.1.38). Catalysed by N-acetyl-gamma-glutamyl-phosphate reductase: GLN3_14195.
Step 4: N-Acetyl-L-glutamate 5-semialdehyde => N-Acetylornithine. N-Acetylornithine + 2-Oxoglutarate <=> N-Acetyl-L-glutamate 5-semialdehyde + L-Glutamate (R02283, EC 2.6.1.11). Catalysed by acetylornithine/N-succinyldiaminopimelate aminotransferase: GLN3_14210.
Step 5: N-Acetylornithine <=> L-Ornithine. N-Acetylornithine + L-Glutamate <=> L-Ornithine + N-Acetyl-L-glutamate (R02282, EC 2.3.1.35). Catalysed by glutamate N-acetyltransferase / amino-acid N-acetyltransferase: GLN3_14200.

## Arginine biosynthesis, ornithine => arginine (module M00844, complete in this genome)
Step 1: Carbamoyl phosphate + L-Ornithine => L-Citrulline. Carbamoyl phosphate + L-Ornithine <=> Orthophosphate + L-Citrulline (R01398, EC 2.1.3.3). Catalysed by ornithine carbamoyltransferase: GLN3_14225.
Step 2: L-Citrulline + L-Aspartate => N-(L-Arginino)succinate. ATP + L-Citrulline + L-Aspartate <=> AMP + Diphosphate + N-(L-Arginino)succinate (R01954, EC 6.3.4.5). Catalysed by argininosuccinate synthase: GLN3_06610.
Step 3: N-(L-Arginino)succinate => L-Arginine + Fumarate. N-(L-Arginino)succinate <=> Fumarate + L-Arginine (R01086, EC 4.3.2.1). Catalysed by argininosuccinate lyase: GLN3_06605.

## Ornithine-ammonia cycle (module M00978, partly present)
Step 1: Ammonia => L-Glutamine. ATP + L-Glutamate + Ammonia <=> ADP + Orthophosphate + L-Glutamine (R00253, EC 6.3.1.2). Catalysed by glutamine synthetase: GLN3_16915, GLN3_01525.
Step 2: L-Glutamine => Carbamoyl phosphate. 2 ATP + L-Glutamine + HCO3- + H2O <=> 2 ADP + Orthophosphate + L-Glutamate + Carbamoyl phosphate (R00575, EC 6.3.5.5). Catalysed by carbamoyl-phosphate synthase large subunit: GLN3_14220, GLN3_16060; carbamoyl-phosphate synthase small subunit: GLN3_14215, GLN3_16055.
Step 3: Carbamoyl phosphate => L-Citrulline. Reaction R01398 (GLN3_14225), as in step 1 of module M00844.
Step 4: L-Citrulline => N-(L-Arginino)succinate. Reaction R01954 (GLN3_06610), as in step 2 of module M00844.
Step 5: N-(L-Arginino)succinate => L-Arginine. Reaction R01086 (GLN3_06605), as in step 3 of module M00844.
Step 6: L-Arginine => CO2 + Ammonia. Reaction R13308. No gene is listed for this step.

## Further reactions
* L-Arginine => L-Ornithine + Urea. L-Arginine + H2O <=> L-Ornithine + Urea (R00551, EC 3.5.3.1). Catalysed by arginase: GLN3_11125.
* L-Glutamate <=> Ammonia. L-Glutamate + NAD+ + H2O <=> 2-Oxoglutarate + Ammonia + NADH + H+ (R00243, EC 1.4.1.2). Catalysed by glutamate dehydrogenase: GLN3_04100.
* L-Arginine <=> L-Citrulline. 2 L-Arginine + 3 Reduced flavodoxin + 4 Oxygen <=> 2 L-Citrulline + 2 Nitric oxide + 3 Oxidized flavodoxin + 4 H2O (R11711, EC 1.14.14.47). Catalysed by nitric-oxide synthase, bacterial: GLN3_01685.
* L-Glutamine => Ammonia. L-Glutamine + H2O <=> L-Glutamate + Ammonia (R00256, EC 3.5.1.2, 6.3.5.5). Catalysed by glutaminase: GLN3_03505; carbamoyl-phosphate synthase large subunit: GLN3_14220, GLN3_16060; carbamoyl-phosphate synthase small subunit: GLN3_14215, GLN3_16055; phosphoribosylformylglycinamidine synthase subunit PurQ / glutaminase: GLN3_11780.
* Urea => Ammonia + HCO3-. Urea + 2 H2O <=> HCO3- + 2 Ammonia (R13420, EC 3.5.1.5). Catalysed by urease subunit alpha: GLN3_02795; urease subunit beta: GLN3_02800; urease subunit gamma: GLN3_02805.
* 2-Oxoglutarate => L-Glutamate. L-Aspartate + 2-Oxoglutarate <=> Oxaloacetate + L-Glutamate (R00355, EC 2.6.1.1). Catalysed by aspartate aminotransferase: GLN3_03785.

## Modules complete in this genome
* Ornithine biosynthesis, glutamate => ornithine (M00028)
* Arginine biosynthesis, ornithine => arginine (M00844)
